Coenzyme metabolism > chlorophyll metabolism > chlorophyll catabolism > chlorophyll b reductase complex
Pisum sativum, MapMan bin assignment (PLAZA 5.0)

Identifier: 7.13.2.4
Parent bin: Coenzyme metabolism > chlorophyll metabolism > chlorophyll catabolism
Child terms with annotated genes: Coenzyme metabolism > chlorophyll metabolism > chlorophyll catabolism > chlorophyll b reductase complex > component NOL (1)

Coenzyme metabolism > chlorophyll metabolism > chlorophyll catabolism > chlorophyll b reductase complex > component NOL (1):
- Psat7g067120
